Methylglyoxal Metabolism in Sphingomonas mucosissima DSM 17494
Subsystem of EMBL GEMs Sphingomonas mucosissima DSM 17494, a genome-scale metabolic model of Sphingomonas mucosissima DSM 17494. It holds 4 reactions and 6 genes.
The model file names no subsystems; reactions are grouped by the subsystem or pathway that their identifiers have in BiGG, VMH, KEGG or MetaCyc, so a group may be only a fragment of its pathway.

1. Methylglyoxal synthase, EC 4.2.3.3
   Dihydroxyacetone phosphate -> Methylglyoxal + Phosphate  (cytosol)
   Genes: WP_088333365.1 (can also be spontaneous)

2. Aldose reductase (methylglyoxal), EC 1.1.1.-
   H+ + Methylglyoxal + NADPH -> Acetol + NADP+  (cytosol)
   Genes: WP_088333720.1 or WP_088333987.1 or WP_088335327.1

3. Lactoylglutathione lyase, EC 4.4.1.5
   Reduced glutathione + Methylglyoxal -> (R)-S-Lactoylglutathione  (cytosol)
   Genes: WP_088333795.1

4. Hydroxyacylglutathione hydrolase, EC 3.1.2.6
   H2O + (R)-S-Lactoylglutathione -> Reduced glutathione + H+ + D-Lactate  (cytosol)
   Genes: WP_088333058.1